Organism: Zoysia japonica ssp. nagirizaki
Source: MapMan bin assignment (PLAZA 5.0)

Genes assigned to this bin (1):
- Zjn_sc00050.1.g00050.1.sm.mkhc

MapMan bin: Lipid metabolism > lipid degradation > fatty acid degradation > alternative beta-oxidation > monofunctional enoyl-CoA hydratase
Identifier: 5.7.3.3.1
Parent bin: Lipid metabolism > lipid degradation > fatty acid degradation > alternative beta-oxidation
